EMBL GEMs Pseudomonas marincola JCM 14761: Glyoxylate Metabolism
Organism: Pseudomonas marincola JCM 14761
4 reactions and 4 genes.
The model file names no subsystems; reactions are grouped by the subsystem or pathway that their identifiers have in BiGG, VMH, KEGG or MetaCyc, so a group may be only a fragment of its pathway.

1. Glyoxalate carboligase (GLXCL), EC 4.1.1.47
   2 Glyoxylate + H+ → 2-Hydroxy-3-oxopropanoate + CO2  (cytosol)
   Genes: WP_090515241.1

2. Glycerate kinase (GLYCK), EC 2.7.1.31
   ATP + (R)-Glycerate → 3-Phospho-D-glycerate + ADP + H+  (cytosol)
   Genes: WP_090508716.1

3. Glycolate dehydrogenase (NAD) (GLYCLTDx), EC 1.1.1.79
   Glyoxylate + H+ + NADH → Glycolate + NAD+  (cytosol)
   Genes: WP_090509614.1 or WP_090512809.1

4. Glycolate dehydrogenase (NADP) (GLYCLTDy), EC 1.1.1.79
   Glyoxylate + H+ + NADPH → Glycolate + NADP+  (cytosol)
   Genes: WP_090509614.1 or WP_090512809.1

Genes: WP_090515241.1, WP_090508716.1, WP_090509614.1, WP_090512809.1